RNA biosynthesis > transcriptional regulation > B3  transcription factor superfamily
Spirodela polyrhiza, MapMan bin assignment (MapMan store resource 545)

Identifier: 15.5.5
Parent bin: RNA biosynthesis > transcriptional regulation
Child terms with annotated genes: RNA biosynthesis > transcriptional regulation > B3  transcription factor superfamily > transcription factor (ARF) (17); RNA biosynthesis > transcriptional regulation > B3  transcription factor superfamily > transcription factor (REM) (1); RNA biosynthesis > transcriptional regulation > B3  transcription factor superfamily > transcription factor (RAV/NGATHA) (8); RNA biosynthesis > transcriptional regulation > B3  transcription factor superfamily > transcription factor (LAV-VAL) (2); RNA biosynthesis > transcriptional regulation > B3  transcription factor superfamily > transcription factor (LAV-ABI3) (3)

RNA biosynthesis > transcriptional regulation > B3  transcription factor superfamily > transcription factor (ARF) (17):
- spipo1g0049900
- spipo1g0061100
- spipo0g0098000
- spipo26g0026500
- spipo4g0074800
- spipo13g0044400
- spipo9g0041600
- spipo31g0005500
- spipo7g0053900
- spipo8g0048600
- spipo5g0000900
- spipo12g0063000
- spipo4g0062300
- spipo26g0023100
- spipo0g0032200
- spipo16g0055200
- spipo0g0185600

RNA biosynthesis > transcriptional regulation > B3  transcription factor superfamily > transcription factor (REM) (1):
- spipo0g0020800

RNA biosynthesis > transcriptional regulation > B3  transcription factor superfamily > transcription factor (RAV/NGATHA) (8):
- spipo0g0123100
- spipo0g0165900
- spipo11g0036600
- spipo13g0004800
- spipo16g0014200
- spipo18g0031000
- spipo19g0026300
- spipo1g0085000

RNA biosynthesis > transcriptional regulation > B3  transcription factor superfamily > transcription factor (LAV-VAL) (2):
spipo22g0024800, spipo7g0001600

RNA biosynthesis > transcriptional regulation > B3  transcription factor superfamily > transcription factor (LAV-ABI3) (3):
spipo7g0056800 spipo7g0021400 spipo7g0049400
